Peptidyl-diphthamide biosynthesis in Lachnellula subtilissima

Class: Protein modification. Proteins placed by automatic annotation (unreviewed entries).

Member: 2-(3-amino-3-carboxypropyl)histidine synthase (EC 2.5.1.108). Genes: DPH1 (LSUB1_G001885, A0A8H8RR38)
  L-histidyl-[translation elongation factor 2] + S-adenosyl-L-methionine = 2-[(3S)-amino-3-carboxypropyl]-L-histidyl-[translation elongation factor 2] + S-methyl-5'-thioadenosine + H(+) [RHEA:36783]
Member: diphthine methyl ester synthase (EC 2.1.1.314). Genes: dph-5 (LSUB1_G008334, A0A8H8RCC7)
  2-[(3S)-amino-3-carboxypropyl]-L-histidyl-[translation elongation factor 2] + 4 S-adenosyl-L-methionine = diphthine methyl ester-[translation elongation factor 2] + 4 S-adenosyl-L-homocysteine + 3 H(+) [RHEA:42652]
Member. Genes: dph3 (LSUB1_G002426, A0A8H8RVW1)
  2 [3Fe-4S](0)-[protein] + 2 Fe(2+)-[Dph3] + NADH = 2 [4Fe-4S](1+)-[protein] + 2 [Dph3] + NAD(+) + H(+) [RHEA:71239]
  [3Fe-4S](1+)-[protein] + Fe(2+)-[Dph3] = [3Fe-4S](0)-[protein] + Fe(3+)-[Dph3] [RHEA:71235]
Other members. Genes: dph2 (LSUB1_G008652, A0A8H8RF24)
